Organism: Mucilaginibacter terrenus. Proteins placed by automatic annotation (unreviewed entries).

Sub-pathway: IMP from hypoxanthine
Step 1 of 1: hypoxanthine phosphoribosyltransferase (EC 2.4.2.8). Genes: hpt (DYU05_11135, A0A3E2NP13)
  GMP + diphosphate = guanine + 5-phospho-alpha-D-ribose 1-diphosphate [RHEA:25424]
  IMP + diphosphate = hypoxanthine + 5-phospho-alpha-D-ribose 1-diphosphate [RHEA:17973]

Pathway: IMP biosynthesis via salvage pathway (purine metabolism) in Mucilaginibacter terrenus.
